Phosphatidylglycerol biosynthesis in Sulfuricurvum kujiense DSM 16994

Class: Phospholipid metabolism. Proteins placed by automatic annotation (unreviewed entries).

Other members. Genes: Sulku_0652 (E4U0U2)
